# Shigellosis - Pantoea phytostimulans
KEGG pathway pphi05131
Organism: Pantoea phytostimulans (Prokaryotes > Bacteria > Enterobacteria > Pantoea)
The steps and any description are KEGG's general ones. This genome's genes are matched to them by orthology.
Only part of this genome's gene assignments is listed here.
Class: Human Diseases > Infectious disease: bacterial

Genes:
- ACF2G4_19500: fimbrial protein [K07345]
